L-arabinan degradation in Streptomyces genisteinicus

Class: Glycan metabolism. Proteins placed by automatic annotation (unreviewed entries).

Other members. Genes: IAG43_30140 (A0A7H0I1U8)
